Organism: Zea mays CML52
Source: MaizeGDB_E2P2_CML52 E2P2 pathway table (computationally predicted pathway/genome database)

Reaction steps:
1. L-aspartate + 2-oxoglutarate <=> oxaloacetate + L-glutamate (EC 2.6.1.1)
   enzyme: aspartate transaminase, encoded by Zm00019ab138450, Zm00019ab143790, Zm00019ab228760, Zm00019ab247550, Zm00019ab331290, Zm00019ab336210
2. oxaloacetate + NADH + H+ <=> (S)-malate + NAD+ (EC 1.1.1.37)
   enzyme: (S)-malate dehydrogenase (NAD(+), oxaloacetate-forming), encoded by Zm00019ab040520, Zm00019ab045240, Zm00019ab057550, Zm00019ab072440, Zm00019ab128460, Zm00019ab149080, Zm00019ab169500, Zm00019ab178060, Zm00019ab211670, Zm00019ab284510, Zm00019ab292390, Zm00019ab316180, Zm00019ab331660

Genes (19): Zm00019ab138450, Zm00019ab143790, Zm00019ab228760, Zm00019ab247550, Zm00019ab331290, Zm00019ab336210, Zm00019ab040520, Zm00019ab045240, Zm00019ab057550, Zm00019ab072440, Zm00019ab128460, Zm00019ab149080, Zm00019ab169500, Zm00019ab178060, Zm00019ab211670, Zm00019ab284510, Zm00019ab292390, Zm00019ab316180, Zm00019ab331660

Pathway name: L-aspartate degradation II

Identifier: MALATE-ASPARTATE-SHUTTLE-PWY
Pathway class: Generation of Precursor Metabolites and Energy
Evidence in the reference record: computational

Summary (from the reference record of this pathway):
In this eukaryotic route of aspartate degradation, aspartate is converted to malate as part of the reversible malate-aspartate shuttle. This pathway spans the mitochondrial and cytoplasmic spaces, transferring reducing equivalents across the mitochondrial membrane. It is one of several shuttle mechanisms used to transfer electrons from cytosolic NADH produced by glycolysis into the mitochondrion, because NADH itself cannot cross the inner mitochondrial membrane. Inside the mitochondrion, NADH can be oxidized by the electron transport chain to produce ATP.

In the cytosolic reactions of this shuttle shown here, oxaloacetate produced by transamination of aspartate is reduced to malate by electrons from NADH. Malate is transported into the mitochondrial matrix via the malate-α-ketoglutarate carrier. There, malate is oxidized by NAD+ back to oxaloacetate, forming NADH. Mitochondrial oxaloacetate (which also does not readily cross the inner mitochondrial membrane) is transaminated to aspartate, which can be transported back to the cytosol via the glutamate-aspartate carrier. In the cytosol, oxaloacetate is regenerated by transamination of aspartate. Because this shuttle is reversible, electrons from NADH are brought into the mitochondrion when the NADH/NAD+ ratio is higher in the cytosol than in the mitochondrial matrix. The malate-aspartate shuttle yields approximately 3 molecules of ATP per molecule of cytosolic NADH [Voet04].

In mammals, this shuttle is found in liver, heart and kidney. The malate-aspartate shuttle may be present in fungi [PMID 14622413]. In plants, however, a malate/oxaloacetate shuttle has been described [PMID 14671011].

In another route of aspartate degradation in eukaryotes and prokaryotes, aspartate is converted to the corresponding keto acid, oxaloacetate (a TCA cycle I (prokaryotic) intermediate), by the transamination reaction shown here (see pathway L-aspartate degradation I). This reversible reaction also biosynthesizes aspartate (see pathway L-aspartate biosynthesis). In addition, aspartate is a precursor for many other compounds including lysine, threonine, methionine and NAD+ (see aspartate superpathway and pathway L-aspartate biosynthesis). In mammals and most land vertebrates, aspartate can also be degraded by entering the urea cycle at the point of citrulline, and is ultimately converted to fumarate (see pathway urea cycle). In prokaryotes, aspartate can be degraded to fumarate by aspartate ammonia-lyase (see pathway L-glutamate degradation II).
